Pantothenate/CoA biosynthesis in Desulfocurvibacter africanus sub africanus Walvis Bay

Genome GCF_000212675.2 (Thermodesulfobacteriota); 6 of 13 orthologous groups present.

- PanB, Ketopantoate hydroxymethyltransferase (COG0413; EC 2.1.2.11): DESAF_RS02440 (WP_014258691.1, 284 aa)
  (6R)-5,10-methylene-5,6,7,8-tetrahydrofolate + 3-methyl-2-oxobutanoate + H2O = 2-dehydropantoate + (6S)-5,6,7,8-tetrahydrofolate
- PanD, Aspartate 1-decarboxylase (COG0853; EC 4.1.1.11): DESAF_RS03925 (WP_014258969.1, 150 aa)
  L-aspartate + H(+) = beta-alanine + CO2
- PanC, Pantothenate synthetase (pantoate--beta-alanine ligase, AMP-forming) (COG0414; EC 6.3.2.1): DESAF_RS05355 (WP_014259227.1, 285 aa)
  (R)-pantoate + beta-alanine + ATP = (R)-pantothenate + AMP + diphosphate + H(+)
- CoaBC, Phosphopantothenoylcysteine synthetase (COG0452; EC 4.1.1.36;EC 6.3.2.5): DESAF_RS05410 (WP_014259236.1, 406 aa)
  N-[(R)-4-phosphopantothenoyl]-L-cysteine + H(+) = (R)-4'-phosphopantetheine + CO2; (R)-4'-phosphopantothenate + L-cysteine + CTP = N-[(R)-4-phosphopantothenoyl]-L-cysteine + CMP + diphosphate + H(+)
- CoaD, Phosphopantetheine adenylyltransferase (COG0669; EC 2.7.7.3): DESAF_RS15715 (WP_014261074.1, 182 aa)
  (R)-4'-phosphopantetheine + ATP + H(+) = 3'-dephospho-CoA + diphosphate
- CoaE, Dephospho-CoA kinase (COG0237; EC 2.7.1.24): DESAF_RS16135 (WP_014261148.1, 556 aa)
  3'-dephospho-CoA + ATP = ADP + CoA + H(+)
Not found in this genome: PanE (COG1893), GadA (COG0076), aPPS (COG1701), CoaA (COG1072), PanK (COG5146), PoK (COG1829), CAB4 (COG1019)
